Pathway: Butanoate metabolism - Acidithiobacillus thiooxidans
KEGG pathway atx00650
Organism: Acidithiobacillus thiooxidans (Prokaryotes > Bacteria > other Pseudomonadota > Acidithiobacillus)
Projected from a reference pathway through KEGG orthologs, so not all of it need apply to this organism.
Class: Metabolism > Carbohydrate metabolism

## Reactions
  L-Glutamate => 4-Aminobutanoate. L-Glutamate <=> 4-Aminobutanoate + CO2 (R00261, EC 4.1.1.15). Catalysed by glutamate decarboxylase: gadA (GCD22_00225).
  Pyruvate => (S)-2-Acetolactate. (S)-2-Acetolactate + CO2 <=> 2 Pyruvate (R00226, EC 2.2.1.6). Catalysed by acetolactate synthase I/II/III large subunit: ilvI (GCD22_02960); acetolactate synthase I/III small subunit: ilvH (GCD22_02959).
